Protein neddylation in Hyaloscypha bicolor E

Class: Protein modification. Proteins placed by automatic annotation (unreviewed entries).

Other members. Genes: K444DRAFT_647713 (A0A2J6SLR6), K444DRAFT_585429 (A0A2J6TH96)
